Alanine and aspartate metabolism in Comamonas aquatica NBRC 14918
Subsystem of AGORA2 Comamonas aquatica NBRC 14918, a genome-scale metabolic model of Comamonas aquatica NBRC 14918, version 2.01. It holds 9 reactions and 15 genes.

1. Alanine Racemase (ALAR), EC 5.1.1.1
   L-alanine <-> D-alanine  (cytosol)
   Genes: CA2_RS01445
   Rhea 20252; KEGG R00401; MetaNetX MNXR95693

2. D-alanine--D-alanine ligase (EC 6.3.2.4) (ALAALA)
   2 D-alanine + ATP -> ADP + D-Alanyl-D-alanine + proton + hydrogenphosphate  (cytosol)
   MetaNetX MNXR614

3. D-Amino acid dehydrogenase (DAAD), EC 1.4.99.1
   D-alanine + Flavin adenine dinucleotide oxidized + Water -> Flavin adenine dinucleotide reduced + Ammonium + Pyruvate  (cytosol)
   Genes: CA2_RS02390
   MetaNetX MNXR82105

4. ala-L[c]:3-oxopropanoate aminotransferase (L_ALAOPAT), EC 2.6.1.18
   2-methyl-3-oxopropanoate + L-alanine <-> (S)-3-aminoisobutyric acid + Pyruvate  (cytosol)
   Genes: CA2_RS12010
   MetaNetX MNXR6030

5. L-Asparagine Amidohydrolase / Cyanoamino Acid Metabolism / Nitrogen Metabolism Ec:3.5.1.1 Ec:3.5.1.38 (r0127)
   L-asparagine + Water -> L-aspartate + Ammonium  (cytosol)
   Genes: CA2_RS13520 or CA2_RS05765
   MetaNetX MNXR81754

6. Argininosuccinate Synthase (ARGSS), EC 6.3.4.5
   L-aspartate + ATP + L-citrulline -> AMP + N(omega)-(L-Arginino)succinate + proton + Diphosphate  (cytosol)
   Genes: CA2_RS04605
   Rhea 10935; KEGG R01954; MetaNetX MNXR95949

7. Argininosuccinate Lyase (ARGSL), EC 4.3.2.1
   N(omega)-(L-Arginino)succinate <-> L-arginine + Fumarate  (cytosol)
   Genes: CA2_RS15285
   Rhea 24023; KEGG R01086; MetaNetX MNXR95948

8. L-aspartase (ASPT), EC 4.3.1.1
   L-aspartate -> Fumarate + Ammonium  (cytosol)
   Genes: CA2_RS09595
   Rhea 16604; KEGG R00490; MetaNetX MNXR96099

9. Aspartate Transaminase (ASPTA), EC 2.6.1.1
   2-Oxoglutarate + L-aspartate <-> L-glutamate + Oxaloacetate  (cytosol)
   Genes: CA2_RS12850 or CA2_RS06715 or CA2_RS00145 or CA2_RS04700 or CA2_RS02620 or CA2_RS07745 or CA2_RS00925
   Rhea 21827; KEGG R00355; MetaNetX MNXR96079

Genes: CA2_RS01445, CA2_RS15285, CA2_RS04605, CA2_RS09595, CA2_RS12850, CA2_RS06715, CA2_RS00145, CA2_RS04700, CA2_RS02620, CA2_RS07745, CA2_RS00925, CA2_RS02390, CA2_RS12010, CA2_RS13520, CA2_RS05765